Regulation of IFNG signaling

Organism: Caenorhabditis elegans
Source: Reactome R-CEL-877312; GO: regulation of type II interferon-mediated signaling pathway (GO:0060334)

Inferred computationally, by protein orthology, from the curated human pathway; names of forms and residue numbers follow that pathway's proteins.

PMID: 18031232, 10526574, 12645661

Parent pathway: Interferon gamma signaling

Steps:

(1) PIAS1 binds p-STAT1 dimer
Reaction: smo-1 + p-STAT1 homodimer + PIAS1 (gei-17) => p-STAT1 dimer:PIAS:SUMO1
Location: nucleoplasm
Where:
  p-STAT1 homodimer = complex of 2 Homologues of p-S727,Y701-STAT1-1
  Homologues of p-S727,Y701-STAT1-1 = any of p-S727,Y701-STAT1-1 (T12G3.2), phospho-sta-2 {O4'-phospho-L-tyrosine at 701, O-phospho-L-serine at 727}, phospho-sta-1 {O4'-phospho-L-tyrosine at 701, O-phospho-L-serine at 727}
  p-S727,Y701-STAT1-1 (T12G3.2): with O4'-phospho-L-tyrosine at 701, O-phospho-L-serine at 727
  p-STAT1 dimer:PIAS:SUMO1 = complex of smo-1, p-STAT1 homodimer, PIAS1 (gei-17)
PMID: 10805787, 18031232, 12855578
Follows, from another pathway: Translocation of STAT1 dimer to nucleus (in Interferon gamma signaling)

Genes (5): T12G3.2, gei-17, smo-1, sta-1, sta-2